EMBL GEMs Jeotgalibacillus malaysiensis D5: Cofactor and Prosthetic Group Biosynthesis
Organism: Jeotgalibacillus malaysiensis D5
95 reactions and 92 genes.
The model file names no subsystems; reactions are grouped by the subsystem or pathway that their identifiers have in BiGG, VMH, KEGG or MetaCyc, so a group may be only a fragment of its pathway.

- Apoprotein + Coenzyme A -> Acyl carrier protein + H+ + Adenosine 3',5'-bisphosphate in the cytosol. Acyl-carrier protein synthase (EC 2.7.8.7), encoded by WP_039813227.1.
- Chorismate + L-Glutamine -> 4-amino-4-deoxychorismate + L-Glutamate in the cytosol. 4-amino-4-deoxychorismate synthase (EC 2.6.1.85), encoded by WP_039806206.1 and WP_082029152.1.
- 4-amino-4-deoxychorismate -> 4-Aminobenzoate + H+ + Pyruvate in the cytosol. 4-aminobenzoate synthase (EC 4.1.3.38), encoded by WP_039806208.1 or WP_082029066.1.
- Glyceraldehyde 3-phosphate + H+ + Pyruvate -> CO2 + 1-deoxy-D-xylulose 5-phosphate in the cytosol. 1-deoxy-D-xylulose 5-phosphate synthase (EC 2.2.1.7), encoded by WP_039813533.1.
- 1-deoxy-D-xylulose 5-phosphate + H+ + Nicotinamide adenine dinucleotide phosphate - reduced -> 2-C-methyl-D-erythritol 4-phosphate + Nicotinamide adenine dinucleotide phosphate in the cytosol. 1-deoxy-D-xylulose reductoisomerase (EC 1.1.1.267), encoded by WP_039808945.1.
- 2-C-methyl-D-erythritol 4-phosphate + CTP + H+ -> 4-(cytidine 5'-diphospho)-2-C-methyl-D-erythritol + Diphosphate in the cytosol. 2-C-methyl-D-erythritol 4-phosphate cytidylyltransferase (EC 2.7.7.60), encoded by WP_039806232.1.
- 4-(cytidine 5'-diphospho)-2-C-methyl-D-erythritol + ATP -> 2-phospho-4-(cytidine 5'-diphospho)-2-C-methyl-D-erythritol + ADP + H+ in the cytosol. 4-(cytidine 5'-diphospho)-2-C-methyl-D-erythritol kinase (EC 2.7.1.148), encoded by WP_082029151.1.
- 2-phospho-4-(cytidine 5'-diphospho)-2-C-methyl-D-erythritol -> 2-C-methyl-D-erythritol 2,4-cyclodiphosphate + CMP in the cytosol. 2-C-methyl-D-erythritol 2,4-cyclodiphosphate synthase (EC 4.6.1.12), encoded by WP_039806233.1.
- 2-C-methyl-D-erythritol 2,4-cyclodiphosphate + Nicotinamide adenine dinucleotide - reduced -> 1-hydroxy-2-methyl-2-(E)-butenyl 4-diphosphate + H2O + Nicotinamide adenine dinucleotide in the cytosol. 2C-methyl-D-erythritol 2,4 cyclodiphosphate dehydratase, encoded by WP_039809723.1.
- H+ + 1-hydroxy-2-methyl-2-(E)-butenyl 4-diphosphate + Nicotinamide adenine dinucleotide - reduced -> Dimethylallyl diphosphate + H2O + Nicotinamide adenine dinucleotide in the cytosol. 1-hydroxy-2-methyl-2-(E)-butenyl 4-diphosphate reductase (dmpp) (EC 1.17.1.2), encoded by WP_039809428.1 or WP_039809744.1.
- Dimethylallyl diphosphate + Isopentenyl diphosphate -> Geranyl diphosphate + Diphosphate in the cytosol. Dimethylallyltranstransferase (EC 2.5.1.1), encoded by WP_039809604.1.
- Geranyl diphosphate + Isopentenyl diphosphate -> Farnesyl diphosphate + Diphosphate in the cytosol. Geranyltranstransferase (EC 2.5.1.10), encoded by WP_039808411.1 or WP_039809604.1.
- Farnesyl diphosphate + 5 Isopentenyl diphosphate -> All-trans-Octaprenyl diphosphate + 5 Diphosphate in the cytosol. Octaprenyl pyrophosphate synthase (EC 2.5.1.90), no gene assigned.
- 1,4-Dihydroxy-2-naphthoate + All-trans-Octaprenyl diphosphate -> 2-Demethylmenaquinone 8 + CO2 + H+ + Diphosphate in the cytosol. 1,4-dihydroxy-2-naphthoate octaprenyltransferase, no gene assigned.
- 2-Demethylmenaquinone 8 + S-Adenosyl-L-methionine -> S-Adenosyl-L-homocysteine + H+ + Menaquinone 8 in the cytosol. S-adenosylmethione:2-demethylmenaquinone methyltransferase, encoded by WP_039806786.1 or WP_039808996.1.
- Farnesyl diphosphate + 8 Isopentenyl diphosphate -> 8 Diphosphate + Undecaprenyl diphosphate in the cytosol. Undecaprenyl diphosphate synthase (EC 2.5.1, 2.5.1.31, 2.5.1.), encoded by WP_039807906.1.
- Isopentenyl diphosphate <-> Dimethylallyl diphosphate in the cytosol. Isopentenyl-diphosphate D-isomerase (EC 5.3.3.2), encoded by WP_039807435.1 or WP_039809427.1.
- H+ + 1-hydroxy-2-methyl-2-(E)-butenyl 4-diphosphate + Nicotinamide adenine dinucleotide - reduced -> H2O + Isopentenyl diphosphate + Nicotinamide adenine dinucleotide in the cytosol. 1-hydroxy-2-methyl-2-(E)-butenyl 4-diphosphate reductase (ipdp) (EC 1.17.1.2), encoded by WP_039809428.1 or WP_039809744.1.
- ATP + Dihydropteroate + L-Glutamate -> ADP + 7,8-Dihydrofolate + H+ + Phosphate in the cytosol. Dihydrofolate synthase (EC 6.3.2.17), encoded by WP_039810140.1.
- 7,8-Dihydrofolate + H+ + Nicotinamide adenine dinucleotide phosphate - reduced <-> Nicotinamide adenine dinucleotide phosphate + 5,6,7,8-Tetrahydrofolate in the cytosol. Dihydrofolate reductase (EC 1.5.1.3), encoded by WP_039809285.1.
- ATP + L-Glutamate + TRNA (Glu) -> AMP + L-Glutamyl-tRNA(Glu) + Diphosphate in the cytosol. Glutamyl-tRNA synthetase (EC 6.1.1.24), encoded by WP_039806235.1.
- L-Glutamyl-tRNA(Glu) + H+ + Nicotinamide adenine dinucleotide phosphate - reduced -> L-Glutamate 1-semialdehyde + Nicotinamide adenine dinucleotide phosphate + TRNA (Glu) in the cytosol. Glutamyl-tRNA reductase (EC 1.2.1.70), encoded by WP_039810155.1.
- L-Glutamate 1-semialdehyde <-> 5-Amino-4-oxopentanoate in the cytosol. Glutamate-1-semialdehyde aminotransferase (EC 5.4.3.8), encoded by WP_039808134.1 or WP_039810145.1.
- 2 5-Amino-4-oxopentanoate -> H+ + 2 H2O + Porphobilinogen in the cytosol. Porphobilinogen synthase (EC 4.2.1.24), encoded by WP_039810147.1.
- H2O + 4 Porphobilinogen -> Hydroxymethylbilane + 4 Ammonium in the cytosol. Hydroxymethylbilane synthase (EC 4.3.1.8), encoded by WP_039810151.1.
- Hydroxymethylbilane -> H2O + Uroporphyrinogen III in the cytosol. Uroporphyrinogen-III synthase (EC 4.2.1.75), encoded by WP_039810149.1.
- 2 S-Adenosyl-L-methionine + Uroporphyrinogen III -> 2 S-Adenosyl-L-homocysteine + Dihydrosirohydrochlorin + H+ in the cytosol. Uroporphyrinogen methyltransferase (EC 2.1.1.107), encoded by WP_039810149.1.
- Dihydrosirohydrochlorin + Nicotinamide adenine dinucleotide -> H+ + Nicotinamide adenine dinucleotide - reduced + Sirohydrochlorin in the cytosol. Sirohydrochlorin dehydrogenase (NAD) (EC 1.3.1.76), encoded by WP_082029076.1.
- Fe2+ + Sirohydrochlorin -> 3 H+ + Siroheme in the cytosol. Sirohydrochlorin ferrochelatase (EC 4.99.1.4), encoded by WP_082029076.1.
- 4 H+ + Uroporphyrinogen III -> 4 CO2 + Coproporphyrinogen III in the cytosol. Uroporphyrinogen decarboxylase (uroporphyrinogen III) (EC 4.1.1.37), encoded by WP_039808343.1.
- Coproporphyrinogen III + 2 H+ + O2 -> 2 CO2 + 2 H2O + Protoporphyrinogen IX in the cytosol. Coproporphyrinogen oxidase (O2 required) (EC 1.3.3.3), encoded by WP_039809827.1.
- 1.5 O2 + Protoporphyrinogen IX -> 3 H2O + Protoporphyrin in the cytosol. Protoporphyrinogen oxidase (aerobic) (EC 1.3.3.4), encoded by WP_039808350.1.
- Fe2+ + Protoporphyrin -> 2 H+ + Protoheme in the cytosol. Ferrochelatase (EC 4.99.1.1), no gene assigned.
- 2-Demethylmenaquinol 8 + S-Adenosyl-L-methionine -> S-Adenosyl-L-homocysteine + H+ + Menaquinol 8 in the cytosol. S-adenosylmethione:2-demthylmenaquinole methyltransferase (menaquinone 8) (EC 2.1.1.163), encoded by WP_039806786.1.
- 5-Amino-6-(5'-phosphoribosylamino)uracil + H+ + Nicotinamide adenine dinucleotide phosphate - reduced -> 5-Amino-6-(5'-phosphoribitylamino)uracil + Nicotinamide adenine dinucleotide phosphate in the cytosol. 5-amino-6-(5-phosphoribosylamino)uracil reductase (EC 1.1.1.193), encoded by WP_039809236.1.
- 5-Amino-6-(5'-phosphoribitylamino)uracil + H2O -> 4-(1-D-Ribitylamino)-5-aminouracil + Phosphate in the cytosol. Pyrimidine phosphatase (EC 3.1.3.-), no gene assigned.
- 4-(1-D-Ribitylamino)-5-aminouracil + 3,4-dihydroxy-2-butanone 4-phosphate -> 6,7-Dimethyl-8-(1-D-ribityl)lumazine + 2 H2O + Phosphate in the cytosol. Riboflavin synthase (EC 2.5.1.78), encoded by WP_039809230.1 or (WP_039809230.1 and WP_039809234.1).
- 2 6,7-Dimethyl-8-(1-D-ribityl)lumazine -> 4-(1-D-Ribitylamino)-5-aminouracil + Riboflavin in the cytosol. Riboflavin synthase (EC 2.5.1.9), encoded by WP_039809230.1 or (WP_039809230.1 and WP_039809234.1).
- ATP + Riboflavin -> ADP + FMN + H+ in the cytosol. Riboflavin kinase (EC 2.7.1.26), encoded by WP_039808970.1.
- ATP + FMN + H+ -> Flavin adenine dinucleotide oxidized + Diphosphate in the cytosol. FMN adenylyltransferase (EC 2.7.7.2), encoded by WP_039808970.1.
- FMN + H+ + Nicotinamide adenine dinucleotide - reduced -> Reduced FMN + Nicotinamide adenine dinucleotide in the cytosol. FMN reductase (EC 1.5.1.42), encoded by WP_039807049.1 or WP_082029118.1.
- FMN + H+ + Nicotinamide adenine dinucleotide phosphate - reduced -> Reduced FMN + Nicotinamide adenine dinucleotide phosphate in the cytosol. FMN reductase (EC 1.5.1.39), encoded by WP_082029118.1.
- L-Aspartate + H+ -> Beta-Alanine + CO2 in the cytosol. Aspartate 1-decarboxylase (EC 4.1.1.15), encoded by WP_039809358.1.
- Beta-Alanine + ATP + (R)-Pantoate -> AMP + H+ + (R)-Pantothenate + Diphosphate in the cytosol. Pantothenate synthase (EC 6.3.2.1), encoded by WP_039809361.1.
- ATP + (R)-Pantothenate -> D-4'-Phosphopantothenate + ADP + H+ in the cytosol. Pantothenate kinase (EC 2.7.1.33), encoded by WP_039806195.1.
- L-Aspartate + O2 -> H+ + Hydrogen peroxide + Iminoaspartate in the cytosol. L-aspartate oxidase (EC 1.4.3.16), encoded by WP_039812719.1.
- Dihydroxyacetone phosphate + Iminoaspartate -> 2 H2O + Phosphate + Quinolinate in the cytosol. Quinolinate synthase (EC 2.5.1.72), encoded by WP_039814064.1.
- 2 H+ + 5-Phospho-alpha-D-ribose 1-diphosphate + Quinolinate -> CO2 + Nicotinate D-ribonucleotide + Diphosphate in the cytosol. Nicotinate-nucleotide diphosphorylase (carboxylating) (EC 2.4.2.19), encoded by WP_052268812.1.
- Dethiobiotin + 2 Sulfur <-> Biotin + Hydrogen sulfide in the cytosol. Biotin synthase (EC 2.8.1.6), no gene assigned.
- GTP + H2O -> Cyclic pyranopterin monophosphate + Diphosphate in the cytosol. Cyclic pyranopterin monophosphate synthase (EC 4.1.99.18), no gene assigned.
- Cyclic pyranopterin monophosphate + Cu2+ + 2 MoaD Protein with thiocarboxylate -> 5 H+ + 2 MoaD Protein with carboxylate + Molybdopterin in the cytosol. Molybdopterin synthase, no gene assigned.
- ATP + H+ + MoaD Protein with carboxylate -> MoaD Protein with bound AMP + Diphosphate in the cytosol. Molybdopterin synthase sulfurylase, encoded by WP_039810028.1.
- IscS with bound sulfur + MoaD Protein with bound AMP + Nicotinamide adenine dinucleotide - reduced -> AMP + IscS sulfur acceptor protein + MoaD Protein with thiocarboxylate + Nicotinamide adenine dinucleotide in the cytosol. MoaD sulfuration (nadh, assumed), encoded by WP_039807125.1 and WP_039810014.1.
- L-Cysteine + IscS sulfur acceptor protein -> L-Alanine + IscS with bound sulfur in the cytosol. ISC Cysteine desulfuration, encoded by WP_039810014.1.
- ATP + H+ + Molybdopterin -> Adenylated molybdopterin + Diphosphate in the cytosol. Molybdopterin adenylyltransferase (EC 2.7.7.75), encoded by WP_039807128.1.
- Molybdenum cofactor + Adenylated molybdopterin -> AMP + Bis-molybdenum cofactor + Cu2+ in the cytosol. Bis-molybdenum cofactor synthase, encoded by WP_039807121.1.
- Bis-molybdenum cofactor + GTP + H+ -> Bis-molybdopterin mono-guanine dinucleotide + Diphosphate in the cytosol. Bis-molybdopterin guanine dinucleotide synthase (single GDP), encoded by WP_052268563.1.
- Bis-molybdopterin mono-guanine dinucleotide + GTP + H+ -> Bis-molybdopterin guanine dinucleotide + Diphosphate in the cytosol. Bis-molybdopterin guanine dinucleotide synthase, encoded by WP_052268563.1.
- 2 H+ + Molybdate + Adenylated molybdopterin -> AMP + Cu2+ + H2O + Molybdenum cofactor in the cytosol. Molybdenum cofactor synthase, encoded by WP_039807121.1.
- D-Ribulose 5-phosphate -> 3,4-dihydroxy-2-butanone 4-phosphate + Formate + H+ in the cytosol. 3,4-Dihydroxy-2-butanone-4-phosphate synthase (EC 4.1.99.12), encoded by WP_039809232.1.
- ATP + GDP -> AMP + H+ + Guanosine 3',5'-bis(diphosphate) in the cytosol. GDP diphosphokinase (EC 2.7.6.5), encoded by WP_040109751.1 or WP_052268867.1.
- H2O + Guanosine 3',5'-bis(diphosphate) -> GDP + Diphosphate in the cytosol. Guanosine-3',5'-bis(diphosphate) 3'-diphosphatase (EC 3.1.7.2), encoded by WP_040109751.1 or WP_052268867.1.
- Oxidized glutathione + H+ + Nicotinamide adenine dinucleotide phosphate - reduced <-> 2 Reduced glutathione + Nicotinamide adenine dinucleotide phosphate in the cytosol. Glutathione oxidoreductase (EC 1.8.1.7), no gene assigned.
- GTP + H2O -> 2-Amino-4-hydroxy-6-(erythro-1,2,3-trihydroxypropyl)dihydropteridine triphosphate + Formate + H+ in the cytosol. GTP cyclohydrolase I (EC 3.5.4.16), encoded by WP_039808032.1 or WP_052268656.1.
- 2-Amino-4-hydroxy-6-(erythro-1,2,3-trihydroxypropyl)dihydropteridine triphosphate + H2O -> Dihydroneopterin monophosphate + H+ + Diphosphate in the cytosol. Dihydroneopterin triphosphate pyrophosphatase (EC 3.6.1.67), encoded by WP_039806414.1 or WP_039809454.1 or WP_039810699.1 or WP_082028968.1.
- Dihydroneopterin monophosphate + H2O -> Dihydroneopterin + Phosphate in the cytosol. Dihydroneopterin monophosphate dephosphorylase (EC 3.6.1.-), encoded by WP_039806414.1 or WP_039808230.1 or WP_039809454.1 or WP_039812212.1.
- ATP + GTP -> AMP + Guanosine 3'-diphosphate 5'-triphosphate + H+ in the cytosol. GTP diphosphokinase (EC 2.7.6.5), encoded by WP_039810037.1 or WP_052268616.1 or WP_052268867.1 or WP_052268878.1.
- Guanosine 3'-diphosphate 5'-triphosphate + H2O -> GTP + Diphosphate in the cytosol. Guanosine 3'-diphosphate 5'-triphosphate 3'-diphosphatase (EC 3.1.7.2), encoded by WP_040109751.1 or WP_052268867.1.
- 4-Methyl-5-(2-hydroxyethyl)-thiazole + ATP -> 4-Methyl-5-(2-phosphoethyl)-thiazole + ADP + H+ in the cytosol. Hydroxyethylthiazole kinase (EC 2.7.1.50), encoded by WP_082029001.1.
- 2-Methyl-4-amino-5-hydroxymethylpyrimidine diphosphate + 4-Methyl-5-(2-phosphoethyl)-thiazole + H+ -> Diphosphate + Thiamin monophosphate in the cytosol. Thiamine-phosphate diphosphorylase (EC 2.5.1.3), encoded by WP_039807750.1.
- ATP + Thiamin monophosphate -> ADP + Thiamine diphosphate in the cytosol. Thiamine-phosphate kinase (EC 2.7.4.16), no gene assigned.
- H2O + Thiamine diphosphate -> H+ + Phosphate + Thiamin monophosphate in the cytosol. Thiamin pyrophosphatase (EC 3.6.1.15), encoded by WP_039810699.1.
- 4-Amino-5-hydroxymethyl-2-methylpyrimidine + ATP -> 4-Amino-2-methyl-5-phosphomethylpyrimidine + ADP + H+ in the cytosol. Hydroxymethylpyrimidine kinase (ATP) (EC 2.7.1.49), encoded by WP_039807748.1 or WP_039811754.1.
- 4-Amino-2-methyl-5-phosphomethylpyrimidine + ATP -> 2-Methyl-4-amino-5-hydroxymethylpyrimidine diphosphate + ADP in the cytosol. Phosphomethylpyrimidine kinase (EC 2.7.4.7), encoded by WP_039807748.1 or WP_039811754.1.
- 2-Methyl-4-amino-5-hydroxymethylpyrimidine diphosphate + H2O -> 4-Amino-2-methyl-5-phosphomethylpyrimidine + H+ + Phosphate in the cytosol. 2-Methyl-4-amino-5-hydroxymethylpyrimidine diphosphatase, encoded by WP_039810699.1 or WP_039811769.1 or WP_039811934.1.
- Chorismate <-> Isochorismate in the cytosol. Isochorismate synthase (EC 5.4.4.2), encoded by WP_082029080.1.
- 3-Methyl-2-oxobutanoate + H2O + 5,10-Methylenetetrahydrofolate -> 2-Dehydropantoate + 5,6,7,8-Tetrahydrofolate in the cytosol. 3-methyl-2-oxobutanoate hydroxymethyltransferase (EC 2.1.2.11), encoded by WP_039809363.1.
- 2-Dehydropantoate + H+ + Nicotinamide adenine dinucleotide phosphate - reduced -> Nicotinamide adenine dinucleotide phosphate + (R)-Pantoate in the cytosol. 2-dehydropantoate 2-reductase (EC 1.1.1.169), encoded by WP_039807222.1 or WP_039808721.1.
- H2O + Nicotinamide adenine dinucleotide -> AMP + 2 H+ + NMN in the cytosol. NAD diphosphatase (EC 3.6.1.9), encoded by WP_039807524.1 or WP_039807859.1.
- ATP + H+ + NMN -> Nicotinamide adenine dinucleotide + Diphosphate in the cytosol. Nicotinamide-nucleotide adenylyltransferase (EC 2.7.7.18), encoded by WP_039806553.1 or WP_039809965.1.
- ATP + Nicotinamide adenine dinucleotide -> ADP + H+ + Nicotinamide adenine dinucleotide phosphate in the cytosol. NAD kinase (EC 2.7.1.23), encoded by WP_039808459.1.
- ATP + Deamino-NAD+ + Ammonium -> AMP + H+ + Nicotinamide adenine dinucleotide + Diphosphate in the cytosol. NAD synthase (nh3) (EC 6.3.1.5), encoded by WP_039813282.1.
- H2O + Nicotinamide -> Nicotinate + Ammonium in the cytosol. Nicotinamidase (EC 3.5.1.19), encoded by WP_039806940.1 or WP_039807795.1.
- N-((R)-4-Phosphopantothenoyl)-L-cysteine + H+ -> CO2 + Pantetheine 4'-phosphate in the cytosol. Phosphopantothenoylcysteine decarboxylase (EC 4.1.1.36), encoded by WP_039808790.1.
- ATP + H+ + Pantetheine 4'-phosphate -> Dephospho-CoA + Diphosphate in the cytosol. Pantetheine-phosphate adenylyltransferase (EC 2.7.7.3), encoded by WP_039808699.1.
- ATP + Dephospho-CoA -> ADP + Coenzyme A + H+ in the cytosol. Dephospho-CoA kinase (EC 2.7.1.24), encoded by WP_082029072.1.
- 2-Succinyl-6-hydroxy-2,4-cyclohexadiene-1-carboxylate -> H2O + O-Succinylbenzoate in the cytosol. O-succinylbenzoate-CoA synthase (EC 4.2.1.113), encoded by WP_039810593.1.
- ATP + Coenzyme A + O-Succinylbenzoate -> AMP + Diphosphate + O-Succinylbenzoyl-CoA in the cytosol. O-succinylbenzoate-CoA ligase (EC 6.2.1.26), encoded by WP_039810596.1.
- O-Succinylbenzoyl-CoA -> Coenzyme A + 1,4-Dihydroxy-2-naphthoate in the cytosol. Naphthoate synthase (EC 4.1.3.36), encoded by WP_039810599.1.
- H2O + Pyridoxamine 5'-phosphate -> Phosphate + Pyridoxamine in the cytosol. Hypothetical enyme (EC 3.1.3.74), encoded by WP_039810721.1.
- ATP + Pyridoxamine -> ADP + H+ + Pyridoxamine 5'-phosphate in the cytosol. Pyridoxamine kinase (EC 2.7.1.35), no gene assigned.
- H2O + Pyridoxine 5'-phosphate -> Phosphate + Pyridoxine in the cytosol. Pyridoxine 5-phosphate phosphatase (EC 3.1.3.74), encoded by WP_039808433.1 or WP_039810721.1.
- ATP + Pyridoxine -> ADP + H+ + Pyridoxine 5'-phosphate in the cytosol. Pyridoxine kinase (EC 2.7.1.35), no gene assigned.
- ATP + Pyridoxal -> ADP + H+ + Pyridoxal 5'-phosphate in the cytosol. Pyridoxal kinase (EC 2.7.1.35), no gene assigned.
- H2O + Pyridoxal 5'-phosphate -> Phosphate + Pyridoxal in the cytosol. Pyridoxal 5-phosphate phosphatase (EC 3.1.3.74), encoded by WP_039808433.1 or WP_039810721.1 or WP_039811769.1 or WP_039811934.1 or WP_039812146.1.